Gut microbiome atlas model msp_0452: Primary bile acid biosynthesis
Organism: unclassified Clostridiales 5 (metagenomic species pangenome msp_0452)
4 reactions.
The model file names no subsystems; reactions are grouped by the subsystem or pathway that their identifiers have in BiGG, VMH, KEGG or MetaCyc, so a group may be only a fragment of its pathway.

reaction | equation | compartment | EC | gene rule | PMID
rxn02015: Taurocholate amidohydrolase | H2O + Taurocholate <=> Taurine + Cholate | cytosol | 3.5.1.24 | - | -
rxn02796: chenodeoxycholoyltaurine amidohydrolase | H2O + Taurochenodeoxycholate <=> Taurine + Chenodiol | cytosol | 3.5.1.24, 3.5.1.74 | - | -
rxn02795: Glycochenodeoxycholate amidohydrolase | H2O + Glycochenodeoxycholate <=> Glycine + Chenodiol | cytosol | 3.5.1.24 | - | -
rxn04068: Glycocholate amidohydrolase | H2O + Glycocholate <=> Glycine + Cholate | cytosol | 3.5.1.24 | - | -